A KEGG organism pathway
Organism: Lachnoclostridium phytofermentans (Prokaryotes > Bacteria > Clostridia > Lachnoclostridium)
Projected from a reference pathway through KEGG orthologs, so not all of it need apply to this organism.

Genes:
Cphy_0112: transcription-repair coupling factor [K03723; EC 5.6.2.4]
Cphy_0260: excinuclease ABC, A subunit [K03701]
Cphy_0259: excinuclease ABC, B subunit [K03702]
Cphy_0327: excinuclease ABC, C subunit [K03703]
Cphy_1673: Excinuclease ABC C subunit domain protein [K03703]
Cphy_0222: UvrD/REP helicase [K03657; EC 5.6.2.4]
Cphy_1352: UvrD/REP helicase [K03657; EC 5.6.2.4]
Cphy_1632: ATP-dependent DNA helicase rep [K03657; EC 5.6.2.4]
Cphy_2803: DNA polymerase I [K02335; EC 2.7.7.7]
Cphy_2927: DNA ligase, NAD-dependent [K01972; EC 6.5.1.2]
Cphy_0224: DEAD_2 domain protein [K10844; EC 5.6.2.3]

Name of this pathway: Nucleotide excision repair - Lachnoclostridium phytofermentans
KEGG pathway cpy03420
Class: Genetic Information Processing > Replication and repair

Nucleotide excision repair (NER) is a mechanism to recognize and repair bulky DNA damage caused by compounds, environmental carcinogens, and exposure to UV-light. In humans hereditary defects in the NER pathway are linked to at least three diseases: xeroderma pigmentosum (XP), Cockayne syndrome (CS), and trichothiodystrophy (TTD). The repair of damaged DNA involves at least 30 polypeptides within two different sub-pathways of NER known as transcription-coupled repair (TCR-NER) and global genome repair (GGR-NER). TCR refers to the expedited repair of lesions located in the actively transcribed strand of genes by RNA polymerase II (RNAP II). In GGR-NER the first step of damage recognition involves XPC-hHR23B complex together with XPE complex (in prokaryotes, uvrAB complex). The following steps of GGR-NER and TCR-NER are similar.

Related pathways:
RNA polymerase
